MapMan bin: Redox homeostasis > thiol-based redox regulation > thioredoxin activities > H-type thioredoxin
Species: Arabidopsis thaliana
Database: MapMan bin assignment (MapMan store resource 532)
Identifier: 10.4.3.2
Parent bin: Redox homeostasis > thiol-based redox regulation > thioredoxin activities

Genes assigned to this bin (12):
- CXXS2 (C-terminal cysteine residue is changed to a serine 2)
- TH7 (thioredoxin H-type 7)
- TH8 (thioredoxin H-type 8)
- CXXS1 (C-terminal cysteine residue is changed to a serine 1)
- TRX5 (thioredoxin H-type 5)
- ATTRX4 (Thioredoxin superfamily protein)
- TRX3 (thioredoxin 3)
- TRX1 (thioredoxin H-type 1)
- TRX2 (thioredoxin 2)
- AT3G56420 (Thioredoxin superfamily protein)
- TDX (tetraticopeptide domain-containing thioredoxin)
- TH9 (thioredoxin H-type 9)
